Pathway: Ribosome - Lysinibacillus xylanilyticus
KEGG pathway lxn03010
Organism: Lysinibacillus xylanilyticus (Prokaryotes > Bacteria > Bacilli > Lysinibacillus)
The steps and any description are KEGG's general ones. This genome's genes are matched to them by orthology.
Only part of this genome's gene assignments is listed here.
Class: Genetic Information Processing > Translation

Genes
rplK (ACQCPS_25475): large subunit ribosomal protein L11 [K02867]
rplN (ACQCPS_25335): large subunit ribosomal protein L14 [K02874]
rplO (ACQCPS_25290): large subunit ribosomal protein L15 [K02876]
rplP (ACQCPS_25350): large subunit ribosomal protein L16 [K02878]
rplT (ACQCPS_19605): large subunit ribosomal protein L20 [K02887]
rplU (ACQCPS_18755): large subunit ribosomal protein L21 [K02888]
rplV (ACQCPS_25360): large subunit ribosomal protein L22 [K02890]
rplX (ACQCPS_25330): large subunit ribosomal protein L24 [K02895]
rpmA (ACQCPS_18745): large subunit ribosomal protein L27 [K02899]
rpmB (ACQCPS_04925): large subunit ribosomal protein L28 [K02902]
rpmC (ACQCPS_25345): large subunit ribosomal protein L29 [K02904]
rplC (ACQCPS_25385): large subunit ribosomal protein L3 [K02906]
rpmG (ACQCPS_17445): large subunit ribosomal protein L33 [K02913]
rpmG (ACQCPS_25490): large subunit ribosomal protein L33 [K02913]
rpmH (ACQCPS_26120): large subunit ribosomal protein L34 [K02914]
rpmJ (ACQCPS_25265): large subunit ribosomal protein L36 [K02919]
rplE (ACQCPS_25325): large subunit ribosomal protein L5 [K02931]
rpsL (ACQCPS_25435): small subunit ribosomal protein S12 [K02950]
rpsM (ACQCPS_25260): small subunit ribosomal protein S13 [K02952]
rpsP (ACQCPS_05035): small subunit ribosomal protein S16 [K02959]
rpsQ (ACQCPS_25340): small subunit ribosomal protein S17 [K02961]
rpsR (ACQCPS_26025): small subunit ribosomal protein S18 [K02963]
rpsS (ACQCPS_25365): small subunit ribosomal protein S19 [K02965]
rpsB (ACQCPS_05305): small subunit ribosomal protein S2 [K02967]
rpsU (ACQCPS_17900): small subunit ribosomal protein S21 [K02970]
rpsC (ACQCPS_25355): small subunit ribosomal protein S3 [K02982]
rpsD (ACQCPS_19880): small subunit ribosomal protein S4 [K02986]
rpsE (ACQCPS_25300): small subunit ribosomal protein S5 [K02988]
rpsG (ACQCPS_25430): small subunit ribosomal protein S7 [K02992]
rpsH (ACQCPS_25315): small subunit ribosomal protein S8 [K02994]
rpsI (ACQCPS_25215): small subunit ribosomal protein S9 [K02996]
